Organism: Streptomyces pratensis ATCC 33331. Proteins placed by automatic annotation (unreviewed entries).

Other members. Genes: Sfla_3742 (A0A8D4BHQ8)

Pathway: protein glycosylation (protein modification) in Streptomyces pratensis ATCC 33331.
